A KEGG organism pathway
Organism: Tachysurus fulvidraco (yellow catfish) (Eukaryotes > Animals > Fishes > Siluriformes)
Derived from the reference map by orthology, which does not show that the pathway is active here.

Reaction sequence 1:
(1) Propanoyl-CoA => (S)-Methylmalonyl-CoA. ATP + Propanoyl-CoA + HCO3- <=> ADP + Orthophosphate + (S)-Methylmalonyl-CoA (R01859, EC 6.4.1.3). Catalysed by propionyl-CoA carboxylase alpha subunit: pcca (113663855); propionyl-CoA carboxylase beta subunit: pccb (113649078).
(2) (S)-Methylmalonyl-CoA => (R)-Methylmalonyl-CoA. (R)-Methylmalonyl-CoA <=> (S)-Methylmalonyl-CoA (R02765, EC 5.1.99.1). Catalysed by methylmalonyl-CoA/ethylmalonyl-CoA epimerase: mcee (113649644).
(3) (R)-Methylmalonyl-CoA <=> Succinyl-CoA (R00833, EC 5.4.99.2). Catalysed by methylmalonyl-CoA mutase: mmut (113644713).

Reaction sequence 2 (genes listed for only part of it):
(1) D-Ribulose 1,5-bisphosphate => 2-Phosphoglycolate + 3-Phospho-D-glycerate. Reaction R03140. No gene is listed for this step.
(2) 2-Phosphoglycolate => Glycolate. 2-Phosphoglycolate + H2O <=> Glycolate + Orthophosphate (R01334, EC 3.1.3.18). Catalysed by phosphoglycolate phosphatase: pgp (113637096).
(3) Glycolate + Oxygen <=> Glyoxylate + Hydrogen peroxide (R00475, EC 1.1.3.15). Catalysed by (S)-2-hydroxy-acid oxidase: hao2 (113654457), hao1 (113659573).
(4) Hydrogen peroxide => Oxygen. 2 Hydrogen peroxide <=> Oxygen + 2 H2O (R00009, EC 1.11.1.6). Catalysed by catalase: cat (113653915).
(5) From the product of step 3: Glyoxylate + L-Glutamate => 2-Oxoglutarate + Glycine. Glycine + 2-Oxoglutarate <=> Glyoxylate + L-Glutamate (R00372, EC 2.6.1.44). Catalysed by alanine-glyoxylate transaminase / serine-glyoxylate transaminase / serine-pyruvate transaminase: agxta (113643074), agxtb (113645194).
* Alternative to step 5: Glyoxylate => Glycine. L-Alanine + Glyoxylate <=> Pyruvate + Glycine (R00369, EC 2.6.1.44). Catalysed by alanine-glyoxylate transaminase / serine-glyoxylate transaminase / serine-pyruvate transaminase: agxta, agxtb.
(6) Glycine => L-Serine. 5,10-Methylenetetrahydrofolate + Glycine + H2O <=> Tetrahydrofolate + L-Serine (R00945, EC 2.1.2.1). Catalysed by glycine hydroxymethyltransferase: shmt2 (113643009), 113643972, 113643973.
(7) L-Serine + Glyoxylate <=> Hydroxypyruvate + Glycine (R00588, EC 2.6.1.45). Catalysed by alanine-glyoxylate transaminase / serine-glyoxylate transaminase / serine-pyruvate transaminase: agxta, agxtb.
(8) Hydroxypyruvate => D-Glycerate. D-Glycerate + NAD+ <=> Hydroxypyruvate + NADH + H+ (R01388, EC 1.1.1.81). Catalysed by glyoxylate/hydroxypyruvate reductase: grhpra (113652948), grhprb (113660685). Alternatively: D-Glycerate + NADP+ <=> Hydroxypyruvate + NADPH + H+ (R01392, EC 1.1.1.79, 1.1.1.81). Catalysed by glyoxylate/hydroxypyruvate reductase: grhpra, grhprb.
(9) D-Glycerate => 3-Phospho-D-glycerate. Reaction R01514. No gene is listed for this step.
(10) From the product of step 7: Glycine => Ammonia. Glycine + Tetrahydrofolate + NAD+ <=> 5,10-Methylenetetrahydrofolate + Ammonia + CO2 + NADH + H+ (R01221, EC 1.4.1.27). Catalysed by glycine cleavage system P protein (glycine dehydrogenase): gldc (113637599); dihydrolipoyl dehydrogenase: dldh (113660030); glycine cleavage system T protein (aminomethyltransferase): amt (113634329); glycine cleavage system H protein: gcshb (113636474), gcsha (113650750).

Reaction sequence 3 (genes listed for only part of it):
(1) Acetyl-CoA + Oxaloacetate <=> Citrate. Citrate + CoA <=> Acetyl-CoA + H2O + Oxaloacetate (R00351, EC 2.3.3.1). Catalysed by citrate synthase: cs (113641846).
(2) Citrate <=> cis-Aconitate. Citrate <=> cis-Aconitate + H2O (R01325, EC 4.2.1.3). Catalysed by aconitate hydratase: aco2 (113637176), aco1 (113657419).
(3) cis-Aconitate <=> Isocitrate. Isocitrate <=> cis-Aconitate + H2O (R01900, EC 4.2.1.3). Catalysed by aconitate hydratase: aco2, aco1.
(4) Isocitrate => Glyoxylate. Reaction R00479. No gene is listed for this step.
(5) Acetyl-CoA + Glyoxylate => (S)-Malate. Reaction R00472 or R00473 then R10612. No gene is listed for this step.
(6) (S)-Malate <=> Oxaloacetate. (S)-Malate + NAD+ <=> Oxaloacetate + NADH + H+ (R00342, EC 1.1.1.37). Catalysed by malate dehydrogenase: mdh1aa (113663570), mdh1ab (113640496); malate dehydrogenase: mdh2 (113650282).

Further reactions:
* Acetyl-CoA => Acetoacetyl-CoA. 2 Acetyl-CoA <=> CoA + Acetoacetyl-CoA (R00238, EC 2.3.1.9). Catalysed by acetyl-CoA C-acetyltransferase: acat2 (113655570), acat1 (113650198).
* (2S)-Ethylmalonyl-CoA <=> (2R)-Ethylmalonyl-CoA (R09979, EC 5.1.99.1). Catalysed by methylmalonyl-CoA/ethylmalonyl-CoA epimerase: mcee.
* Glycolate <=> Glyoxylate. Glycolate + NADP+ <=> Glyoxylate + NADPH + H+ (R00465, EC 1.1.1.79). Catalysed by glyoxylate/hydroxypyruvate reductase: grhpra, grhprb.
* L-Glutamate => L-Glutamine. ATP + L-Glutamate + Ammonia <=> ADP + Orthophosphate + L-Glutamine (R00253, EC 6.3.1.2). Catalysed by glutamine synthetase: 113661763, 125139803, 113661738, 113640079, 113642974, 113642972, glula (113651737).
* Hydroxypyruvate <=> 2-Hydroxy-3-oxopropanoate (R01394, EC 5.3.1.22). Catalysed by hydroxypyruvate isomerase: hyi (113642936).
* D-Glycerate => 2-Phospho-D-glycerate. D-Glycerate + ATP <=> 2-Phospho-D-glycerate + ADP (R08572, EC 2.7.1.165). Catalysed by glycerate 2-kinase: glyctk (113643080).
* Acetate => Acetyl-CoA. ATP + Acetate + CoA <=> AMP + Diphosphate + Acetyl-CoA (R00235, EC 6.2.1.1). Catalysed by acetyl-CoA synthetase: acss1 (113662024), acss2 (113641978), acss2l (113645343).
* 4-Hydroxy-2-oxoglutarate <=> Pyruvate + Glyoxylate (R00470, EC 4.1.3.16). Catalysed by 4-hydroxy-2-oxoglutarate aldolase: hoga1 (113656985).
* N-Formylderivatives => Formate. L-Formylkynurenine + H2O <=> Formate + L-Kynurenine (R01959, EC 3.5.1.9). Catalysed by arylformamidase: afmid (113654111).

Compounds on the reference map, across all species:
Oxygen; CO2; Ammonia; Pyruvate; Acetyl-CoA; L-Glutamate; 2-Oxoglutarate; Hydrogen peroxide; Acetate; Oxaloacetate; Glycine; Succinate; Glyoxylate; Formate; L-Glutamine; L-Serine; Succinyl-CoA; Propanoyl-CoA; Glycerone phosphate; Butanoyl-CoA; (S)-Malate; Citrate; Glycolate; Hydroxypyruvate; 3-Phospho-D-glycerate; Oxalate; D-Glycerate; Glycolaldehyde; Isocitrate; Oxalyl-CoA; Acetoacetyl-CoA; cis-Aconitate; meso-Tartaric acid; 2-Phospho-D-glycerate; (S)-Methylmalonyl-CoA; Formyl-CoA; Crotonoyl-CoA; Pentanoyl-CoA; (R,R)-Tartaric acid; Dihydroxyfumarate; 2-Phosphoglycolate; 4-Hydroxy-2-oxoglutarate; 2-Hydroxy-3-oxopropanoate; D-Ribulose 1,5-bisphosphate; (R)-Methylmalonyl-CoA; Ethylene glycol; Mesaconate; 3-Ethylmalate; 3-Oxalomalate; 3-Propylmalate; Formyl phosphate; 2-Hydroxy-3-oxoadipate; 2-Hydroxy-3-oxosuccinate; trans-2,3-Epoxysuccinate; (R)-3-Hydroxybutanoyl-CoA; L-threo-3-Methylaspartate; L-Malyl-CoA; L-erythro-3-Methylmalyl-CoA; 2-Methylfumaryl-CoA; N-Formylderivatives; (2S)-Ethylmalonyl-CoA; (2S)-Methylsuccinyl-CoA; (2R)-Ethylmalonyl-CoA; D-Ribulose 1-phosphate

Name of this pathway: Glyoxylate and dicarboxylate metabolism - Tachysurus fulvidraco (yellow catfish)
KEGG pathway tfd00630
Class: Metabolism > Carbohydrate metabolism

Modules complete in this genome:
* Propanoyl-CoA metabolism, propanoyl-CoA => succinyl-CoA (M00741)
* Glycine cleavage system (M00621)

Related pathways:
* Glycolysis / Gluconeogenesis; Citrate cycle (TCA cycle); Pentose phosphate pathway; Ascorbate and aldarate metabolism; Fatty acid degradation; Purine metabolism; Alanine, aspartate and glutamate metabolism; Glycine, serine and threonine metabolism; Pyruvate metabolism; Vitamin B6 metabolism; Nitrogen metabolism
